A KEGG organism pathway
Organism: Streptomyces flavusporus (Prokaryotes > Bacteria > Actinomycetota > Streptomyces)
Genes are placed on KEGG's reference pathway by orthology. The organism may not use every step.
Only part of this genome's gene assignments is listed here.

Reaction sequence 1 (genes listed for only part of it)
(1) Phosphoenolpyruvate + D-Erythrose 4-phosphate => 2-Dehydro-3-deoxy-D-arabino-heptonate 7-phosphate. Phosphoenolpyruvate + D-Erythrose 4-phosphate + H2O <=> 2-Dehydro-3-deoxy-D-arabino-heptonate 7-phosphate + Orthophosphate (R01826, EC 2.5.1.54). Catalysed by 3-deoxy-7-phosphoheptulonate synthase: ACKTSN_33895.
(2) 2-Dehydro-3-deoxy-D-arabino-heptonate 7-phosphate => 3-Dehydroquinate. 2-Dehydro-3-deoxy-D-arabino-heptonate 7-phosphate <=> 3-Dehydroquinate + Orthophosphate (R03083, EC 4.2.3.4). Catalysed by 3-dehydroquinate synthase: aroB (ACKTSN_38045).
(3) 3-Dehydroquinate <=> 3-Dehydroshikimate. 3-Dehydroquinate <=> 3-Dehydroshikimate + H2O (R03084, EC 4.2.1.10). Catalysed by 3-dehydroquinate dehydratase II: aroQ (ACKTSN_34895).
(4) 3-Dehydroshikimate <=> Shikimate. Reaction R02413.
(5) Shikimate => Shikimate 3-phosphate. Reaction R02412.
(6) Shikimate 3-phosphate <=> 5-O-(1-Carboxyvinyl)-3-phosphoshikimate. Phosphoenolpyruvate + Shikimate 3-phosphate <=> Orthophosphate + 5-O-(1-Carboxyvinyl)-3-phosphoshikimate (R03460, EC 2.5.1.19). Catalysed by 3-phosphoshikimate 1-carboxyvinyltransferase: aroA (ACKTSN_16265).
(7) 5-O-(1-Carboxyvinyl)-3-phosphoshikimate => Chorismate. 5-O-(1-Carboxyvinyl)-3-phosphoshikimate <=> Chorismate + Orthophosphate (R01714, EC 4.2.3.5). Catalysed by chorismate synthase: aroC (ACKTSN_38035).

Further reactions
- Indoleglycerol phosphate <=> L-Tryptophan. L-Serine + Indoleglycerol phosphate <=> L-Tryptophan + D-Glyceraldehyde 3-phosphate + H2O (R02722, EC 4.2.1.20). Catalysed by tryptophan synthase alpha chain: trpA (ACKTSN_34295).
- Chorismate <=> Prephenate (R01715, EC 5.4.99.5). Catalysed by chorismate mutase: ACKTSN_34435; chorismate mutase: aroH (ACKTSN_36240).
- Indoleglycerol phosphate <=> Indole. Indoleglycerol phosphate <=> Indole + D-Glyceraldehyde 3-phosphate (R02340, EC 4.2.1.20). Catalysed by tryptophan synthase alpha chain: trpA.
- Indole => L-Tryptophan. L-Serine + Indole <=> L-Tryptophan + H2O (R00674, EC 4.2.1.20). Catalysed by tryptophan synthase alpha chain: trpA.

This pathway is Phenylalanine, tyrosine and tryptophan biosynthesis - Streptomyces flavusporus.
KEGG pathway sflu00400
Class: Metabolism > Amino acid metabolism
